Toluene degradation - Shigella sonnei Ss046
KEGG pathway ssn00623
Organism: Shigella sonnei Ss046 (Prokaryotes > Bacteria > Enterobacteria > Shigella)
The steps and any description are KEGG's general ones. This genome's genes are matched to them by orthology.
Class: Metabolism > Xenobiotics biodegradation and metabolism

Reactions:
* 3-Chloro-2-methyldienelactone => 3-Chloro-2-methylmaleylacetate. 3-Chloro-2-methyldienelactone + H2O <=> 3-Chloro-2-methylmaleylacetate (R09220, EC 3.1.1.45). Catalysed by carboxymethylenebutenolidase: yghYX (SSON_3144), ysgA (SSON_4005).
* 2-Chloro-5-methyl-cis-dienelactone => 2-Chloro-5-methylmaleylacetate. 2-Chloro-5-methyl-cis-dienelactone + H2O <=> 2-Chloro-5-methylmaleylacetate (R09222, EC 3.1.1.45). Catalysed by carboxymethylenebutenolidase: yghYX, ysgA.
